Heme O biosynthesis in Acinetobacter suaedae

Class: Porphyrin-containing compound metabolism. Proteins placed by automatic annotation (unreviewed entries).

Sub-pathway: heme O from protoheme
Step 1 of 1: heme o synthase (EC 2.5.1.141). Genes: cyoE (F2A31_09625, A0A5P1UV11)
  heme b + (2E,6E)-farnesyl diphosphate + H2O = Fe(II)-heme o + diphosphate [RHEA:28070]
